# Protein homeostasis > ubiquitin-proteasome system > ubiquitin-fold protein conjugation > RUB/NEDD8 conjugation (neddylation) > RUB conjugation E2 protein (RCE1)

Organism: Malus domestica
Source: MapMan bin assignment (PLAZA 5.0)

Genes assigned to this bin (13):
- MD00G1184500
- MD02G1154300
- MD00G1205100
- MD08G1035500
- MD00G1203300
- MD00G1205500
- MD00G1139500
- MD00G1139700
- MD02G1154200
- MD00G1192300
- MD01G1124700
- MD15G1268700
- MD15G1268600

Identifier: 19.2.2.3.3
Parent bin: Protein homeostasis > ubiquitin-proteasome system > ubiquitin-fold protein conjugation > RUB/NEDD8 conjugation (neddylation)
